# Glyoxylate and dicarboxylate metabolism - Linepithema humile (Argentine ant)
KEGG pathway lhu00630
Organism: Linepithema humile (Argentine ant) (Eukaryotes > Animals > Insects > Hymenoptera)
The steps and any description are KEGG's general ones. This genome's genes are matched to them by orthology.
Class: Metabolism > Carbohydrate metabolism

Photorespiration (module M00532, partly present)
1. D-Ribulose 1,5-bisphosphate => 2-Phosphoglycolate + 3-Phospho-D-glycerate. Reaction R03140. No gene is listed for this step.
2. 2-Phosphoglycolate => Glycolate. 2-Phosphoglycolate + H2O <=> Glycolate + Orthophosphate (R01334, EC 3.1.3.18). Catalysed by phosphoglycolate phosphatase: 105678621.
3. Glycolate + Oxygen <=> Glyoxylate + Hydrogen peroxide (R00475, EC 1.1.3.15). Catalysed by (S)-2-hydroxy-acid oxidase: Hao (105671017).
4. Hydrogen peroxide => Oxygen. 2 Hydrogen peroxide <=> Oxygen + 2 H2O (R00009, EC 1.11.1.6). Catalysed by catalase: Cat (105676169).
5. From the product of step 3: Glyoxylate + L-Glutamate => 2-Oxoglutarate + Glycine. Reaction R00372. No gene is listed for this step.
6. Glycine => L-Serine. 5,10-Methylenetetrahydrofolate + Glycine + H2O <=> Tetrahydrofolate + L-Serine (R00945, EC 2.1.2.1). Catalysed by glycine hydroxymethyltransferase: Shmt (105676883).
7. L-Serine + Glyoxylate => Hydroxypyruvate + Glycine. Reaction R00588. No gene is listed for this step.
8. Hydroxypyruvate => D-Glycerate. D-Glycerate + NAD+ <=> Hydroxypyruvate + NADH + H+ (R01388, EC 1.1.1.81). Catalysed by glyoxylate/hydroxypyruvate reductase: 105671920, 105675321, 105675322, 105675324. Alternatively: D-Glycerate + NADP+ <=> Hydroxypyruvate + NADPH + H+ (R01392, EC 1.1.1.79, 1.1.1.81). Catalysed by glyoxylate/hydroxypyruvate reductase: 105671920, 105675321, 105675322, 105675324.
9. D-Glycerate => 3-Phospho-D-glycerate. Reaction R01514. No gene is listed for this step.
10. From the product of step 7: Glycine => Ammonia. Glycine + Tetrahydrofolate + NAD+ <=> 5,10-Methylenetetrahydrofolate + Ammonia + CO2 + NADH + H+ (R01221, EC 1.4.1.27). Catalysed by glycine cleavage system P protein (glycine dehydrogenase): 105668974; dihydrolipoyl dehydrogenase: 105667640; glycine cleavage system T protein (aminomethyltransferase): 105671242; glycine cleavage system H protein: ppl (105675836).

Glyoxylate cycle (module M00012, partly present)
1. Acetyl-CoA + Oxaloacetate <=> Citrate. Citrate + CoA <=> Acetyl-CoA + H2O + Oxaloacetate (R00351, EC 2.3.3.1). Catalysed by citrate synthase: kdn (105668941), 105673478.
2. Citrate <=> cis-Aconitate. Citrate <=> cis-Aconitate + H2O (R01325, EC 4.2.1.3). Catalysed by aconitate hydratase: 105672541, 105673818.
3. cis-Aconitate <=> Isocitrate. Isocitrate <=> cis-Aconitate + H2O (R01900, EC 4.2.1.3). Catalysed by aconitate hydratase: 105672541, 105673818.
4. Isocitrate => Glyoxylate. Reaction R00479. No gene is listed for this step.
5. Acetyl-CoA + Glyoxylate => (S)-Malate. Reaction R00472 or R00473 then R10612. No gene is listed for this step.
6. (S)-Malate <=> Oxaloacetate. (S)-Malate + NAD+ <=> Oxaloacetate + NADH + H+ (R00342, EC 1.1.1.37). Catalysed by malate dehydrogenase: Mdh1 (105671860); malate dehydrogenase: 105667713, Mdh2 (105679079), 105679341.

Further reactions
  Acetyl-CoA => Acetoacetyl-CoA. 2 Acetyl-CoA <=> CoA + Acetoacetyl-CoA (R00238, EC 2.3.1.9). Catalysed by acetyl-CoA C-acetyltransferase: 105669059, 105669062, Acat1 (105676078).
  Glycolate <=> Glyoxylate. Glycolate + NADP+ <=> Glyoxylate + NADPH + H+ (R00465, EC 1.1.1.79). Catalysed by glyoxylate/hydroxypyruvate reductase: 105671920, 105675321, 105675322, 105675324.
  L-Glutamate => L-Glutamine. ATP + L-Glutamate + Ammonia <=> ADP + Orthophosphate + L-Glutamine (R00253, EC 6.3.1.2). Catalysed by glutamine synthetase: Gs2 (105673706).
  Hydroxypyruvate <=> 2-Hydroxy-3-oxopropanoate (R01394, EC 5.3.1.22). Catalysed by hydroxypyruvate isomerase: Gip (105674098).
  D-Glycerate => 2-Phospho-D-glycerate. D-Glycerate + ATP <=> 2-Phospho-D-glycerate + ADP (R08572, EC 2.7.1.165). Catalysed by glycerate 2-kinase: 105668027, 105675552.
  Acetate => Acetyl-CoA. ATP + Acetate + CoA <=> AMP + Diphosphate + Acetyl-CoA (R00235, EC 6.2.1.1). Catalysed by acetyl-CoA synthetase: AcCoAS (105679545).
  N-Formylderivatives => Formate. L-Formylkynurenine + H2O <=> Formate + L-Kynurenine (R01959, EC 3.5.1.9). Catalysed by arylformamidase: KFase (105667288).

Compounds on the reference map, across all species
Oxygen; CO2; Ammonia; Pyruvate; Acetyl-CoA; L-Glutamate; 2-Oxoglutarate; Hydrogen peroxide; Acetate; Oxaloacetate; Glycine; Succinate; Glyoxylate; Formate; L-Glutamine; L-Serine; Succinyl-CoA; Propanoyl-CoA; Glycerone phosphate; Butanoyl-CoA; (S)-Malate; Citrate; Glycolate; Hydroxypyruvate; 3-Phospho-D-glycerate; Oxalate; D-Glycerate; Glycolaldehyde; Isocitrate; Oxalyl-CoA; Acetoacetyl-CoA; cis-Aconitate; meso-Tartaric acid; 2-Phospho-D-glycerate; (S)-Methylmalonyl-CoA; Formyl-CoA; Crotonoyl-CoA; Pentanoyl-CoA; (R,R)-Tartaric acid; Dihydroxyfumarate; 2-Phosphoglycolate; 4-Hydroxy-2-oxoglutarate; 2-Hydroxy-3-oxopropanoate; D-Ribulose 1,5-bisphosphate; (R)-Methylmalonyl-CoA; Ethylene glycol; Mesaconate; 3-Ethylmalate; 3-Oxalomalate; 3-Propylmalate; Formyl phosphate; 2-Hydroxy-3-oxoadipate; 2-Hydroxy-3-oxosuccinate; trans-2,3-Epoxysuccinate; (R)-3-Hydroxybutanoyl-CoA; L-threo-3-Methylaspartate; L-Malyl-CoA; L-erythro-3-Methylmalyl-CoA; 2-Methylfumaryl-CoA; N-Formylderivatives; (2S)-Ethylmalonyl-CoA; (2S)-Methylsuccinyl-CoA; (2R)-Ethylmalonyl-CoA; D-Ribulose 1-phosphate

Modules complete in this genome
  Glycine cleavage system (M00621)

Related pathways
  Glycolysis / Gluconeogenesis; Citrate cycle (TCA cycle); Pentose phosphate pathway; Ascorbate and aldarate metabolism; Fatty acid degradation; Purine metabolism; Alanine, aspartate and glutamate metabolism; Glycine, serine and threonine metabolism; Pyruvate metabolism; Vitamin B6 metabolism; Nitrogen metabolism
